Organism: Acidomonas methanolica NBRC 104435. Proteins placed by automatic annotation (unreviewed entries).

Sub-pathway: 7,8-dihydroneopterin triphosphate from GTP
Step 1 of 1: GTP cyclohydrolase I (EC 3.5.4.16). Genes: folE (Amme_064_019, A0A023D723)
  GTP + H2O = 7,8-dihydroneopterin 3'-triphosphate + formate + H(+) [RHEA:17473]

Pathway: 7,8-dihydroneopterin triphosphate biosynthesis (cofactor biosynthesis) in Acidomonas methanolica NBRC 104435.
